Myo-inositol degradation into D-glucuronate in Neolentinus lepideus HHB14362 ss-1

Class: Polyol metabolism. Proteins placed by automatic annotation (unreviewed entries).

Sub-pathway: D-glucuronate from myo-inositol
Step 1 of 1: inositol oxygenase (EC 1.13.99.1). Genes: NEOLEDRAFT_1066529 (A0A165S916)
  myo-inositol + O2 = D-glucuronate + H2O + H(+) [RHEA:23696]
